Gut microbiome atlas model msp_1024: Terpenoid backbone biosynthesis
Organism: uncultured Selenomonadales bacterium RUG048 (metagenomic species pangenome msp_1024)
16 reactions.
The model file names no subsystems; reactions are grouped by the subsystem or pathway that their identifiers have in BiGG, VMH, KEGG or MetaCyc, so a group may be only a fragment of its pathway.

reaction | equation | compartment | EC | gene rule | PMID
rxn01500: (R)-Mevalonate:NAD+ oxidoreductase (CoA-acetylating) | 2 NAD + CoA + Mevalonic acid <-> 2 NADH + 2 H+ + HMG-CoA | cytosol | 1.1.1.88 | - | -
rxn02322: ATP:(R)-5-phosphomevalonate phosphotransferase | ATP + 5-phosphomevalonate <-> ADP + 5-diphosphomevalonate | cytosol | 2.7.4.2 | - | -
rxn00829: ATP:(R)-5-diphosphomevalonate carboxy-lyase (dehydrating) | ATP + 5-diphosphomevalonate -> ADP + Phosphate + CO2 + Isopentenyldiphosphate | cytosol | 4.1.1.33 | - | -
rxn00830: Isopentenyl-diphosphate delta3-delta2-isomerase | Isopentenyldiphosphate <-> DMAPP | cytosol | 5.3.3.2 | - | -
rxn01213: Dimethylallyl-diphosphate:isopentenyl-diphosphate | Isopentenyldiphosphate + DMAPP -> PPi + Geranyldiphosphate | cytosol | 2.5.1.1, 2.5.1.10, 2.5.1.29 | - | -
rxn01466: Geranyl-diphosphate:isopentenyl-diphosphate geranyltrans-transferase | Isopentenyldiphosphate + Geranyldiphosphate -> PPi + Farnesyldiphosphate | cytosol | 2.5.1.1, 2.5.1.10, 2.5.1.29 | - | -
rxn01486: trans,trans-Farnesyl-diphosphate:isopentenyl-diphosphate | Isopentenyldiphosphate + Farnesyldiphosphate -> PPi + Geranylgeranyl diphosphate | cytosol | 2.5.1.29 | - | -
rxn10785: decaprenyl synthase | 7 Isopentenyldiphosphate + Farnesyldiphosphate -> 7 PPi + all trans Decaprenyl diphosphate | cytosol | 2.5.1.91 | - | -
rxn04308: di-trans,poly-cis-Decaprenyl-diphosphate:isopentenyl-diphosphate | 7 Isopentenyldiphosphate + trans,trans,cis-Geranylgeranyl diphosphate -> 7 PPi + Bactoprenyl diphosphate | cytosol | 2.5.1.31 | - | -
rxn03907: CTP: 2-C-Methyl-D-erythritol 4-phosphate cytidylyltransferase | CTP + 2-C-methyl-D-erythritol4-phosphate <-> PPi + 4--cytidine5-diphospho-2-C-methyl-D-erythritol | cytosol | 2.7.7.60 | - | -
rxn03908: ATP: 4-(Cytidine 5'-diphospho)-2-C-methyl-D-erythritol | ATP + 4--cytidine5-diphospho-2-C-methyl-D-erythritol <-> ADP + 2-phospho-4--cytidine5-diphospho-2-C-methyl-D-erythritol | cytosol | 2.7.1.148 | - | -
rxn03910: 2-Phospho-4-(cytidine 5'-diphospho)-2-C-methyl-D-erythritol | CMP + 2-C-methyl-D-erythritol2-4-cyclodiphosphate -> 2-phospho-4--cytidine5-diphospho-2-C-methyl-D-erythritol | cytosol | 4.6.1.12 | - | -
rxn03958: 1-Deoxy-D-xylulose-5-phosphate isomeroreductase | NADP + 2-C-methyl-D-erythritol4-phosphate <-> NADPH + H+ + 1-deoxy-D-xylulose5-phosphate | cytosol | 1.1.1.267 | - | -
rxn14070: (E)-4-hydroxy-3-methylbut-2-en-1-yl-diphosphate:oxidized ferredoxinoxidoreductase (hydrating) | 2-C-methyl-D-erythritol2-4-cyclodiphosphate + 2 Reducedferredoxin <-> H2O + 1-Hydroxy-2-methyl-2-butenyl 4-diphosphate + 2 Oxidizedferredoxin | cytosol | 1.17.7.1 | - | -
rxn04113: isopentenyl-diphosphate:NAD(P)+ oxidoreductase | NADPH + H+ + 1-Hydroxy-2-methyl-2-butenyl 4-diphosphate -> H2O + NADP + Isopentenyldiphosphate | cytosol | 1.17.1.2 | - | -
rxn08352: 1-hydroxy-2-methyl-2-(E)-butenyl 4-diphosphate reductase (dmpp) | NADH + H+ + 1-Hydroxy-2-methyl-2-butenyl 4-diphosphate -> H2O + NAD + DMAPP | cytosol | 1.17.1.2 | - | -